Photosynthesis > photorespiration > phosphoglycolate phosphatase
Saccharum spontaneum, MapMan bin assignment (PLAZA 5.0)

Identifier: 1.3.1
Parent bin: Photosynthesis > photorespiration

Genes assigned to this bin (6):
Sspon.01G0033390-1A, Sspon.01G0033390-1P, Sspon.01G0033390-2D, Sspon.05G0008170-1A, Sspon.05G0008170-2C, Sspon.05G0008170-3D
